KBase model GCF_000813245.1: Pentose and glucuronate interconversions
Organism: Thermofilum adornatum 1505
3 reactions and 2 genes.
The model file names no subsystems; reactions are grouped by the subsystem or pathway that their identifiers have in BiGG, VMH, KEGG or MetaCyc, so a group may be only a fragment of its pathway.

1. ATP:D-xylulose 5-phosphotransferase, EC 2.7.1.17
   ATP + D-Lyxulose ⇌ ADP + H+ + D-Xylulose5-phosphate  (cytosol)
   Genes: TCARB_RS01020

2. UTP:alpha-D-glucose-1-phosphate uridylyltransferase, EC 2.7.7.9
   UTP + Glucose-1-phosphate ⇌ PPi + UDP-glucose  (cytosol)
   Genes: TCARB_RS05890

3. 2,5-dioxopentanoate:NADP+ 5-oxidoreductase, EC 1.2.1.26, 1.2.1.3
   H2O + NADP + 2,5-Dioxopentanoate → NADPH + 2-Oxoglutarate + 2 H+  (cytosol)